Organism: Setaria italica
Source: SetariaCyc table of 20230103 (computationally predicted pathway/genome database)

Steps:
1. L-aspartate + ATP => L-aspartyl-4-phosphate + ADP (EC 2.7.2.4)
   enzyme: aspartate kinase, encoded by Seita.5G438200, Seita.9G010200, Seita.6G117900, Seita.6G024300, Seita.2G109200, Seita.2G165800
2. L-aspartyl-4-phosphate + NADPH + H+ <=> L-aspartate 4-semialdehyde + phosphate + NADP+ (EC 1.2.1.11)
   enzyme: aspartate-semialdehyde dehydrogenase, encoded by Seita.9G082600
3. L-aspartate 4-semialdehyde + NAD(P)H + H+ => L-homoserine + NAD(P)+ (EC 1.1.1.3)
   enzyme: homoserine dehydrogenase, encoded by Seita.6G117900, Seita.7G307900, Seita.8G006100, Seita.2G165800

Genes (9): Seita.5G438200, Seita.9G010200, Seita.6G117900, Seita.6G024300, Seita.2G109200, Seita.2G165800, Seita.9G082600, Seita.7G307900, Seita.8G006100

Pathway name: L-homoserine biosynthesis

Identifier: HOMOSERSYN-PWY
Pathway class: Other Amino Acid Biosynthesis
Part of: superpathway of L-isoleucine biosynthesis I; superpathway of L-threonine biosynthesis; superpathway of L-lysine, L-threonine and L-methionine biosynthesis II
Linked pathways: L-homoserine -> L-methionine biosynthesis I -> L-threonine biosynthesis; L-homoserine -> L-threonine biosynthesis -> L-methionine biosynthesis I; L-aspartate -> L-aspartate biosynthesis
Evidence in the reference record: experimental

Summary (from the reference record of this pathway):
General Background: The amino-acid L-aspartate is central to the synthesis of several other amino-acids (see superpathway of lysine, threonine and methionine biosynthesis II), amongst those are L-threonine and L-methionine. Both of these compounds are synthesized from L-homoserine via O-phospho-L-homoserine. The pathway presented here shows the conversion of L-aspartate into O-phospho-L-homoserine. Although this pathway is composed of three catalytic steps, in bacteria and plant, the first (EC 2.7.2.4) and third (EC 1.1.1.3) of these steps are catalyzed by a multifunctional enzyme [PMID 16216875].
